A KEGG organism pathway
Organism: Nonomuraea fuscirosea (Prokaryotes > Bacteria > Actinomycetota > Nonomuraea)
Projected from a reference pathway through KEGG orthologs, so not all of it need apply to this organism.

[Reaction sequence 1]
1. L-Glutamate => 4-Aminobutanoate. L-Glutamate <=> 4-Aminobutanoate + CO2 (R00261, EC 4.1.1.15). Catalysed by glutamate decarboxylase: OIE67_15675, OIE67_50770.
2. 4-Aminobutanoate <=> Succinate semialdehyde. 4-Aminobutanoate + 2-Oxoglutarate <=> Succinate semialdehyde + L-Glutamate (R01648, EC 2.6.1.19). Catalysed by 4-aminobutyrate aminotransferase: OIE67_36535; 4-aminobutyrate aminotransferase / (S)-3-amino-2-methylpropionate transaminase / 5-aminovalerate transaminase: gabT (OIE67_36515).
3. Succinate semialdehyde => Succinate. Succinate semialdehyde + NAD+ + H2O <=> Succinate + NADH + H+ (R00713, EC 1.2.1.16). Catalysed by succinate-semialdehyde dehydrogenase / glutarate-semialdehyde dehydrogenase: OIE67_04330, OIE67_16355, OIE67_30515, OIE67_41870, OIE67_49950. Alternatively: Succinate semialdehyde + NADP+ + H2O <=> Succinate + NADPH + H+ (R00714, EC 1.2.1.16, 1.2.1.79). Catalysed by succinate-semialdehyde dehydrogenase / glutarate-semialdehyde dehydrogenase: OIE67_04330, OIE67_16355, OIE67_30515, OIE67_41870, OIE67_49950.

[Reaction sequence 2 (genes listed for only part of it)]
1. Acetyl-CoA <=> Acetoacetyl-CoA. 2 Acetyl-CoA <=> CoA + Acetoacetyl-CoA (R00238, EC 2.3.1.9). Catalysed by acetyl-CoA C-acetyltransferase: OIE67_00290, OIE67_19760, OIE67_37740, OIE67_39830, OIE67_54125.
2. Acetoacetyl-CoA + Acetyl-CoA => (S)-3-Hydroxy-3-methylglutaryl-CoA. Reaction R01978. No gene is listed for this step.
3. (S)-3-Hydroxy-3-methylglutaryl-CoA => Acetoacetate + Acetyl-CoA. (S)-3-Hydroxy-3-methylglutaryl-CoA <=> Acetyl-CoA + Acetoacetate (R01360, EC 4.1.3.4). Catalysed by hydroxymethylglutaryl-CoA lyase: OIE67_08990, OIE67_32010.
4. Acetoacetate <=> (R)-3-Hydroxybutanoate. (R)-3-Hydroxybutanoate + NAD+ <=> Acetoacetate + NADH + H+ (R01361, EC 1.1.1.30). Catalysed by 3-hydroxybutyrate dehydrogenase: OIE67_54400.
5. From the product of step 3: Acetoacetate => Acetone. Reaction R01366. No gene is listed for this step.

[Further reactions]
  Acetoacetate <=> Acetoacetyl-CoA. Succinyl-CoA + Acetoacetate <=> Succinate + Acetoacetyl-CoA (R00410, EC 2.8.3.5). Catalysed by 3-oxoacid CoA-transferase subunit A: OIE67_32405; 3-oxoacid CoA-transferase subunit B: OIE67_32400.
  Acetoacetate => Acetoacetyl-CoA. ATP + Acetoacetate + CoA <=> AMP + Diphosphate + Acetoacetyl-CoA (R01357, EC 6.2.1.16). Catalysed by acetoacetyl-CoA synthetase: OIE67_40090.
  Succinate <=> Fumarate. Quinone + Succinate <=> Hydroquinone + Fumarate (R02164, EC 1.3.5.1). Catalysed by succinate dehydrogenase flavoprotein subunit: OIE67_54635, OIE67_54675; succinate dehydrogenase iron-sulfur subunit: OIE67_54630, OIE67_54680; succinate dehydrogenase cytochrome b subunit: OIE67_54670; succinate dehydrogenase flavoprotein subunit: frdA (OIE67_09155); succinate dehydrogenase iron-sulfur subunit: sdhB (OIE67_09160); succinate dehydrogenase subunit C: OIE67_09165; succinate dehydrogenase subunit D: OIE67_09170.
  (R)-Malate <=> Pyruvate. (R)-Malate + NAD+ <=> Pyruvate + CO2 + NADH + H+ (R00215, EC 1.1.1.83). Catalysed by tartrate dehydrogenase/decarboxylase / D-malate dehydrogenase: OIE67_52480.
  Pyruvate => (S)-2-Acetolactate. (S)-2-Acetolactate + CO2 <=> 2 Pyruvate (R00226, EC 2.2.1.6). Catalysed by acetolactate synthase I/II/III large subunit: OIE67_01005, OIE67_15215, OIE67_20985; acetolactate synthase I/III small subunit: ilvN (OIE67_01010).
  Pyruvate => Acetyl-CoA. 2 Reduced ferredoxin + Acetyl-CoA + CO2 + 2 H+ <=> 2 Oxidized ferredoxin + Pyruvate + CoA (R01196, EC 1.2.7.11). Catalysed by 2-oxoglutarate/2-oxoacid ferredoxin oxidoreductase subunit alpha: OIE67_44730; 2-oxoglutarate/2-oxoacid ferredoxin oxidoreductase subunit beta: OIE67_44735.
  Butanal => Butanoyl-CoA. Butanal + CoA + NAD+ <=> Butanoyl-CoA + NADH + H+ (R01172, EC 1.2.1.10). Catalysed by acetaldehyde dehydrogenase: OIE67_46785.
  Crotonoyl-CoA <=> (S)-3-Hydroxybutanoyl-CoA. (S)-3-Hydroxybutanoyl-CoA <=> Crotonoyl-CoA + H2O (R03026, EC 4.2.1.150, 4.2.1.17). Catalysed by enoyl-CoA hydratase: OIE67_00810, OIE67_55265; short-chain-enoyl-CoA hydratase: OIE67_23345.
  (S)-3-Hydroxybutanoyl-CoA <=> Acetoacetyl-CoA. (S)-3-Hydroxybutanoyl-CoA + NADP+ <=> Acetoacetyl-CoA + NADPH + H+ (R01976, EC 1.1.1.157). Catalysed by 3-hydroxybutyryl-CoA dehydrogenase: OIE67_07420, OIE67_22440.
  Crotonoyl-CoA => Butanoyl-CoA. Butanoyl-CoA + NADP+ <=> Crotonoyl-CoA + NADPH + H+ (R09738, EC 1.3.1.86). Catalysed by crotonyl-CoA reductase: ccrA (OIE67_22430).
  2-Hydroxyglutarate <=> 2-Hydroxyglutaryl-CoA. Acetyl-CoA + 2-Hydroxyglutarate <=> Acetate + 2-Hydroxyglutaryl-CoA (R04000, EC 2.8.3.12). Catalysed by glutaconate CoA-transferase, subunit A: OIE67_15785; glutaconate CoA-transferase, subunit B: OIE67_15805.

[Compounds on the reference map, across all species]
Pyruvate; Acetyl-CoA; L-Glutamate; 2-Oxoglutarate; Succinate; Succinyl-CoA; Fumarate; Methanol; Butanoyl-CoA; Acetoacetate; Acetone; Succinate semialdehyde; Butanoic acid; Acetoacetyl-CoA; 4-Aminobutanoate; (S)-3-Hydroxy-3-methylglutaryl-CoA; (R)-Malate; Diacetyl; (R)-Acetoin; Crotonoyl-CoA; 4-Hydroxybutanoic acid; (R)-3-Hydroxybutanoate; (S)-3-Hydroxybutanoyl-CoA; Maleic acid; Butanal; (S)-Acetoin; Propan-2-ol; Vinylacetyl-CoA; Glutaconyl-1-CoA; Butanoylphosphate; 2-Hydroxyglutarate; (R,R)-Butane-2,3-diol; (S,S)-Butane-2,3-diol; 2-Hydroxyglutaryl-CoA; (R)-3-Hydroxybutanoyl-CoA; (R)-3-((R)-3-Hydroxybutanoyloxy)butanoate; (S)-2-Acetolactate; 1-Butanol; Poly-beta-hydroxybutyrate; 3-Butynoate; 3-Butyn-1-al; 3-Butyn-1-ol; 4-Hydroxybutyryl-CoA; Methyl acetate; meso-2,3-Butanediol; Propane; Butane

Name of this pathway: Butanoate metabolism - Nonomuraea fuscirosea
KEGG pathway nfs00650
Class: Metabolism > Carbohydrate metabolism

[Modules complete in this genome]
  GABA (gamma-Aminobutyrate) shunt (M00027)

[Related pathways]
  Glycolysis / Gluconeogenesis; Citrate cycle (TCA cycle); Alanine, aspartate and glutamate metabolism; Arginine and proline metabolism; Pyruvate metabolism; Vitamin B6 metabolism
